Alternate Carbon Metabolism in Saccharibacter floricola DSM 15669
Subsystem of EMBL GEMs Saccharibacter floricola DSM 15669, a genome-scale metabolic model of Saccharibacter floricola DSM 15669. It holds 35 reactions and 24 genes.
The model file names no subsystems; reactions are grouped by the subsystem or pathway that their identifiers have in BiGG, VMH, KEGG or MetaCyc, so a group may be only a fragment of its pathway.

1. Arabinose-5-phosphate isomerase (A5PISO), EC 5.3.1.13
   D-Ribulose 5-phosphate <=> D-Arabinose 5-phosphate  (cytosol)
   Genes: WP_018979199.1

2. Alcohol dehydrogenase (methanol) (ALCD1), EC 1.1.1.244
   Methanol + NAD+ <=> Formaldehyde + H+ + NADH  (cytosol)

3. Alcohol dehydrogenase (glycerol) (ALCD19), EC 1.1.1.72
   D-Glyceraldehyde + H+ + NADH <=> Glycerol + NAD+  (cytosol)
   Genes: WP_026294105.1

4. Glycerol dehydrogenase (GLYCDx), EC 1.1.1.6
   Glycerol + NAD+ => Dihydroxyacetone + H+ + NADH  (cytosol)
   Genes: WP_018980893.1

5. L-fucose isomerase (ARABDI), EC 5.3.1.3
   D Arabinose <=> D-Ribulose  (cytosol)
   Genes: WP_018979224.1

6. 2,4-dihydroxyhept-2-ene-1,7-dioic acid aldolase (DHEDAA), EC 4.1.2.52
   2,4-Dihydroxyhept-2-enedioate => Pyruvate + Succinic semialdehyde  (cytosol)

7. Beta-fructofuranosidase (FFSD), EC 3.2.1.26
   H2O + Sucrose 6-phosphate => D-Fructose + D-Glucose 6-phosphate  (cytosol)

8. Hexokinase (D-fructose:ATP) (HEX7), EC 2.7.1.4
   ATP + D-Fructose => ADP + D-Fructose 6-phosphate + H+  (cytosol)
   Genes: WP_018979921.1

9. Phosphoglucomutase (PGMT), EC 5.4.2.5
   D-Glucose 1-phosphate <=> D-Glucose 6-phosphate  (cytosol)
   Genes: WP_018979873.1 or WP_026294153.1

10. Glycerol-3-phosphate dehydrogenase (NADP) (G3PD2), EC 1.1.1.94
   Glycerol 3-phosphate + NADP+ <=> Dihydroxyacetone phosphate + H+ + NADPH  (cytosol)
   Genes: WP_018979228.1

11. Galactokinase (GALKr), EC 2.7.1.6
   ATP + D-Galactose <=> ADP + Alpha-D-Galactose 1-phosphate + H+  (cytosol)

12. Aldose-1-epimerase (GALM2pp), EC 5.1.3.3
   Beta D-Galactose => D-Galactose  (periplasm)
   Genes: WP_018979970.1

13. Glycolate oxidase (GLYCTO2)
   Glycolate + Ubiquinone-8 => Glyoxylate + Ubiquinol-8  (cytosol)

14. Gluconokinase (GNK), EC 2.7.1.12
   ATP + D-Gluconate => 6-Phospho-D-gluconate + ADP + H+  (cytosol)
   Genes: WP_018980889.1

15. L-gulonate reductase (GULNLR), EC 1.1.1.380
   2 NAD+ + L-gulonate => D-Fructuronate + 2 NADH  (cytosol)

16. Mannonate oxidoreductase (MANAO), EC 1.1.1.57
   D-Mannonate + NAD+ <=> D-Fructuronate + H+ + NADH  (cytosol)
   Genes: WP_018979765.1

17. Hexokinase (D-mannose:ATP) (HEX4), EC 2.7.1.7
   ATP + D-Mannose => ADP + H+ + D-Mannose 6-phosphate  (cytosol)

18. Phosphomannomutase (PMANM), EC 5.4.2.8
   D-Mannose 1-phosphate <=> D-Mannose 6-phosphate  (cytosol)
   Genes: WP_018979618.1

19. Hydroxypyruvate isomerase (HPYRI), EC 5.3.1.22
   Hydroxypyruvate <=> 2-Hydroxy-3-oxopropanoate  (cytosol)

20. Tartronate semialdehyde reductase (TRSARr), EC 1.1.1.60
   2-Hydroxy-3-oxopropanoate + H+ + NADH <=> (R)-Glycerate + NAD+  (cytosol)
   Genes: WP_018979159.1

21. Hydroxypyruvate reductase (NADH) (HPYRRx), EC 1.1.1.81
   H+ + Hydroxypyruvate + NADH => (R)-Glycerate + NAD+  (cytosol)
   Genes: WP_018980821.1

22. Hydroxypyruvate reductase (NADPH) (HPYRRy), EC 1.1.1.81
   H+ + Hydroxypyruvate + NADPH => (R)-Glycerate + NADP+  (cytosol)
   Genes: WP_018980821.1

23. Ketoinositol reductase (INOSR)
   Myo-Inositol + NADP+ <=> H+ + NADPH + 2-Inosose  (cytosol)
   Genes: WP_018980415.1

24. Lactaldehyde dehydrogenase (LCADi), EC 1.2.1.22
   H2O + L-Lactaldehyde + NAD+ => 2 H+ + L-Lactate + NADH  (cytosol)
   Genes: WP_026294105.1

25. 2-methylcitrate dehydratase (MCITD), EC 4.2.1.79
   2-Methylcitrate => Cis-2-Methylaconitate + H2O  (cytosol)

26. 2-methylisocitrate dehydratase (MICITDr), EC 4.2.1.99
   Cis-2-Methylaconitate + H2O <=> Methylisocitrate  (cytosol)
   Genes: WP_018980060.1

27. D-mannonate hydrolyase (MNNH), EC 4.2.1.8
   D-Mannonate => 2-Dehydro-3-deoxy-D-gluconate + H2O  (cytosol)

28. Pyruvate synthase (POR3b)
   2-Oxobutanoate + CoA + Ferredoxin (oxidized form 4:2) <=> CO2 + H+ + Propanoyl-CoA + Ferredoxin (reduced form 4:2)  (cytosol)

29. Propanoyl-CoA: succinate CoA-transferase (PPCSCT), EC 2.8.3.1
   Propanoyl-CoA + Succinate => Propionate (n-C3:0) + Succinyl-CoA  (cytosol)

30. Acetate-CoA ligase (ADP-forming) (ACCOAL), EC 6.2.1.13
   ATP + CoA + Propionate (n-C3:0) => ADP + Phosphate + Propanoyl-CoA  (cytosol)
   Genes: WP_018979283.1

31. Methylmalonyl-CoA mutase (MMM2), EC 5.4.99.2
   Succinyl-CoA => (R)-Methylmalonyl-CoA  (cytosol)
   Genes: WP_018979069.1

32. Methylmalonyl-CoA epimerase (MME), EC 5.1.99.1
   (R)-Methylmalonyl-CoA <=> (S)-Methylmalonyl-CoA  (cytosol)

33. Ribokinase (RBK), EC 2.7.1.15
   ATP + D-Ribose => ADP + H+ + Alpha-D-Ribose 5-phosphate  (cytosol)
   Genes: WP_018980052.1

34. Taurine dioxygenase (TAUDO), EC 1.14.11.17
   2-Oxoglutarate + O2 + Taurine => Aminoacetaldehyde + CO2 + H+ + Sulfite + Succinate  (cytosol)
   Genes: WP_018980545.1 or WP_018980831.1

35. UDPglucose 4-epimerase (UDPG4E), EC 5.1.3.2
   UDPglucose <=> UDPgalactose  (cytosol)
   Genes: WP_018979262.1 or WP_018979288.1 or WP_018979323.1

Genes: WP_018979199.1, WP_018979283.1, WP_026294105.1, WP_018979224.1, WP_018979228.1, WP_018979970.1, WP_018980893.1, WP_018980889.1, WP_018979921.1, WP_018980821.1, WP_018980415.1, WP_018979765.1, WP_018980060.1, WP_018979069.1, WP_018979873.1, WP_026294153.1, WP_018979618.1, WP_018980052.1, WP_018980545.1, WP_018980831.1, WP_018979159.1, WP_018979262.1, WP_018979288.1, WP_018979323.1